Folate Metabolism in Arthrobacter luteolus NBRC 107841
Subsystem of EMBL GEMs Arthrobacter luteolus NBRC 107841, a genome-scale metabolic model of Arthrobacter luteolus NBRC 107841. It holds 13 reactions and 14 genes.
The model file names no subsystems; reactions are grouped by the subsystem or pathway that their identifiers have in BiGG, VMH, KEGG or MetaCyc, so a group may be only a fragment of its pathway.

- Glycolaldehyde + H2O + NAD+ → Glycolate + 2 H+ + NADH in the cytosol. Glycolaldehyde dehydrogenase (EC 1.2.1.21), encoded by WP_066296607.1 or WP_066300623.1 or WP_066302087.1.
- ATP + 2 Amino 4 hydroxy 6 hydroxymethyl 7 8 dihydropteridine → AMP + H+ + 2 Amino 4 hydroxy 6 hydroxymethyl 7 8 dihydropteridine diphosphate in the cytosol. 2-amino-4-hydroxy-6-hydroxymethyldihydropteridine diphosphokinase, encoded by WP_066300680.1.
- 4-Aminobenzoate + 2 Amino 4 hydroxy 6 hydroxymethyl 7 8 dihydropteridine diphosphate → Dihydropteroate + Diphosphate in the cytosol. Dihydropteroate synthase (EC 2.5.1.15), encoded by WP_066298469.1 or WP_066300676.1.
- 7,8-Dihydrofolate + NADP+ ⇌ NADPH + Folate in the cytosol. Dihydrofolate reductase, no gene assigned.
- NADPH + Folate → 7,8-Dihydrofolate + NADP+ in the cytosol. Folate reductase (EC 1.5.1.3), encoded by WP_083521370.1.
- 5-Formyltetrahydrofolate + H+ → H2O + 5,10-Methenyltetrahydrofolate in the cytosol. Aminomethyltransferase (EC 2.1.2.10), encoded by WP_066302201.1.
- H2O + 5,10-Methenyltetrahydrofolate ⇌ 10-Formyltetrahydrofolate + H+ in the cytosol. Methenyltetrahydrofolate cyclohydrolase (EC 3.5.4.9), encoded by WP_066299370.1 or WP_066300409.1.
- 10-Formyltetrahydrofolate + H2O → Formate + H+ + 5,6,7,8-Tetrahydrofolate in the cytosol. Formyltetrahydrofolate deformylase (EC 3.5.1.10), encoded by WP_083521543.1.
- Glycine + NAD+ + 5,6,7,8-Tetrahydrofolate → CO2 + 5,10-Methylenetetrahydrofolate + NADH + Ammonium in the cytosol. Glycine Cleavage System (EC 2.1.2.10), encoded by WP_066302203.1.
- 5,10-Methylenetetrahydrofolate + NADP+ ⇌ 5,10-Methenyltetrahydrofolate + NADPH in the cytosol. Methylenetetrahydrofolate dehydrogenase (NADP) (EC 1.5.1.5), encoded by WP_066299370.1.
- H2O + 5,10-Methenyltetrahydrofolate → 5-Formyltetrahydrofolate + H+ in the cytosol. Tetrahydrofolate aminomethyltransferase (EC 2.1.2.10), no gene assigned.
- 5-Formyltetrahydrofolate + ATP → ADP + 5,10-Methenyltetrahydrofolate + Phosphate in the cytosol. 5 formethyltetrahydrofolate cyclo ligase (EC 6.3.3.2), encoded by WP_083521359.1.
- 5,10-Methylenetetrahydrofolate + NAD+ → 5,10-Methenyltetrahydrofolate + NADH in the cytosol. Methylenetetrahydrofolate dehydrogenase  NAD (EC 1.5.1.15), encoded by WP_066299370.1 or WP_066302278.1.

Genes: WP_066298469.1, WP_066300676.1, WP_083521370.1, WP_066302201.1, WP_083521359.1, WP_083521543.1, WP_066296607.1, WP_066300623.1, WP_066302087.1, WP_066302203.1, WP_066300680.1, WP_066299370.1, WP_066300409.1, WP_066302278.1